A KEGG organism pathway
Organism: Corynebacterium liangguodongii (Prokaryotes > Bacteria > Actinomycetota > Corynebacterium)
The steps and any description are KEGG's general ones. This genome's genes are matched to them by orthology.

[Reaction sequence 1]
1. Pimeloyl-[acyl-carrier protein] => 8-Amino-7-oxononanoate. Pimeloyl-[acyl-carrier protein] + L-Alanine <=> 8-Amino-7-oxononanoate + Acyl-carrier protein + CO2 (R10124, EC 2.3.1.47). Catalysed by 8-amino-7-oxononanoate synthase: C3E79_06650.
2. New starting compound: Pimeloyl-CoA => 8-Amino-7-oxononanoate. Pimeloyl-CoA + L-Alanine <=> 8-Amino-7-oxononanoate + CoA + CO2 (R03210, EC 2.3.1.47). Catalysed by 8-amino-7-oxononanoate synthase: C3E79_06650.
3. 8-Amino-7-oxononanoate => 7,8-Diaminononanoate. S-Adenosyl-L-methionine + 8-Amino-7-oxononanoate <=> S-Adenosyl-4-methylthio-2-oxobutanoate + 7,8-Diaminononanoate (R03231, EC 2.6.1.62). Catalysed by adenosylmethionine---8-amino-7-oxononanoate aminotransferase: C3E79_02175.
4. 7,8-Diaminononanoate => Dethiobiotin. ATP + 7,8-Diaminononanoate + CO2 <=> ADP + Orthophosphate + Dethiobiotin (R03182, EC 6.3.3.3). Catalysed by dethiobiotin synthetase: C3E79_02170.
5. Dethiobiotin => Biotin. Dethiobiotin + Sulfur donor + 2 S-Adenosyl-L-methionine + 2 e- + 2 H+ <=> Biotin + 2 L-Methionine + 2 5'-Deoxyadenosine (R01078, EC 2.8.1.6). Catalysed by biotin synthase: C3E79_00285.

[Further reactions]
  3-Ketoglutaryl-[acp] methyl ester => 3-Hydroxyglutaryl-[acp] methyl ester. 3-Ketoglutaryl-[acp] methyl ester + NADPH + H+ <=> 3-Hydroxyglutaryl-[acp] methyl ester + NADP+ (R10116, EC 1.1.1.100). Catalysed by 3-oxoacyl-[acyl-carrier protein] reductase: C3E79_07775.
  3-Ketopimeloyl-[acp] methyl ester => 3-Hydroxypimeloyl-[acp] methyl ester. 3-Ketopimeloyl-[acp] methyl ester + NADPH + H+ <=> 3-Hydroxypimeloyl-[acp] methyl ester + NADP+ (R10120, EC 1.1.1.100). Catalysed by 3-oxoacyl-[acyl-carrier protein] reductase: C3E79_07775.
  8-Amino-7-(carboxyamino)nonanoate => Dethiobiotin. 8-Amino-7-(carboxyamino)nonanoate + ATP <=> Dethiobiotin + ADP + Orthophosphate (R12934, EC 6.3.3.3). Catalysed by dethiobiotin synthetase: C3E79_02170.
  Biotin => Biotinyl-5'-AMP. ATP + Biotin <=> Diphosphate + Biotinyl-5'-AMP (R01074, EC 6.3.4.15). Catalysed by BirA family transcriptional regulator, biotin operon repressor / biotin---[acetyl-CoA-carboxylase] ligase: C3E79_02640.
  Biotinyl-5'-AMP => Holo-[carboxylase]. Biotinyl-5'-AMP + Apo-[carboxylase] <=> AMP + Holo-[carboxylase] (R05145, EC 6.3.4.15). Catalysed by BirA family transcriptional regulator, biotin operon repressor / biotin---[acetyl-CoA-carboxylase] ligase: C3E79_02640.

This pathway is Biotin metabolism - Corynebacterium liangguodongii.
KEGG pathway clia00780
Class: Metabolism > Metabolism of cofactors and vitamins

[Modules complete in this genome]
  Biotin biosynthesis, pimeloyl-ACP/CoA => biotin (M00123)
